L-leucine biosynthesis in Ancylobacter novellus DSM 506

Class: Amino-acid biosynthesis. Proteins placed by automatic annotation (unreviewed entries).

Sub-pathway: L-leucine from 3-methyl-2-oxobutanoate
Step 1 of 4: 2-isopropylmalate synthase (EC 2.3.3.13). Genes: leuA (Snov_2286, D7A2B8)
  3-methyl-2-oxobutanoate + acetyl-CoA + H2O = (2S)-2-isopropylmalate + CoA + H(+) [RHEA:21524]
Step 2 of 4: 3-isopropylmalate dehydratase (EC 4.2.1.33). Genes: leuD (Snov_2752, D7A5S5), leuC (Snov_2757, D7A5T0)
  (2R,3S)-3-isopropylmalate = (2S)-2-isopropylmalate [RHEA:32287]
Step 3 of 4: 3-isopropylmalate dehydrogenase (EC 1.1.1.85). Genes: leuB (Snov_2745, D7A5R8)
  (2R,3S)-3-isopropylmalate + NAD(+) = 4-methyl-2-oxopentanoate + CO2 + NADH [RHEA:32271]
Step 4 of 4: branched-chain-amino-acid transaminase (EC 2.6.1.42). Genes: ilvE (Snov_2455, D7A3J1)
  L-valine + 2-oxoglutarate = 3-methyl-2-oxobutanoate + L-glutamate [RHEA:24813]
  L-isoleucine + 2-oxoglutarate = (S)-3-methyl-2-oxopentanoate + L-glutamate [RHEA:24801]
  L-leucine + 2-oxoglutarate = 4-methyl-2-oxopentanoate + L-glutamate [RHEA:18321]
